Organism: Serratia ficaria. Proteins placed by automatic annotation (unreviewed entries).

Member: aconitate hydratase (EC 4.2.1.3); 2-methylcitrate dehydratase (EC 4.2.1.79). Genes: prpD (SAMEA4384070_01515, A0A240BND0)
  citrate = D-threo-isocitrate [RHEA:10336]
  (2S,3S)-2-methylcitrate = 2-methyl-cis-aconitate + H2O [RHEA:17725]
Member: aconitate hydratase (EC 4.2.1.3); 2-methylisocitrate dehydratase (EC 4.2.1.99). Genes: acnB (SAMEA4384070_04124, A0A240CAN5)
  citrate = D-threo-isocitrate [RHEA:10336]
  (2S,3R)-3-hydroxybutane-1,2,3-tricarboxylate = 2-methyl-cis-aconitate + H2O [RHEA:17941]
Member: methylisocitrate lyase (EC 4.1.3.30). Genes: prpB (SAMEA4384070_01513, A0A240BN36)
  (2S,3R)-3-hydroxybutane-1,2,3-tricarboxylate = pyruvate + succinate [RHEA:16809]

Pathway: propanoate degradation (organic acid metabolism) in Serratia ficaria.
